# BGIOSGA013837 targets (part 1 of 5)

Organism: Oryza sativa Indica Group
Source: PlantRegMap
Method: promoter scan with the factor's binding motif, no further support

Genes with the motif in their promoter (9524):
BGIOSGA000001 BGIOSGA000002 BGIOSGA000006 BGIOSGA000013 BGIOSGA000020 BGIOSGA000023 BGIOSGA000024 BGIOSGA000027 BGIOSGA000029 BGIOSGA000032 BGIOSGA000033 BGIOSGA000034 BGIOSGA000036 BGIOSGA000049 BGIOSGA000050 BGIOSGA000051 BGIOSGA000059 BGIOSGA000060 BGIOSGA000063 BGIOSGA000071 BGIOSGA000075 BGIOSGA000077 BGIOSGA000080 BGIOSGA000083 BGIOSGA000092
BGIOSGA000093 BGIOSGA000099 BGIOSGA000100 BGIOSGA000105 BGIOSGA000107 BGIOSGA000113 BGIOSGA000114 BGIOSGA000118 BGIOSGA000125 BGIOSGA000132 BGIOSGA000144 BGIOSGA000146 BGIOSGA000147 BGIOSGA000149 BGIOSGA000158 BGIOSGA000161 BGIOSGA000164 BGIOSGA000169 BGIOSGA000172 BGIOSGA000180 BGIOSGA000182 BGIOSGA000193 BGIOSGA000197 BGIOSGA000212 BGIOSGA000223
BGIOSGA000227 BGIOSGA000228 BGIOSGA000233 BGIOSGA000236 BGIOSGA000241 BGIOSGA000244 BGIOSGA000257 BGIOSGA000258 BGIOSGA000261 BGIOSGA000262 BGIOSGA000263 BGIOSGA000272 BGIOSGA000274 BGIOSGA000277 BGIOSGA000280 BGIOSGA000289 BGIOSGA000297 BGIOSGA000304 BGIOSGA000308 BGIOSGA000312 BGIOSGA000315 BGIOSGA000321 BGIOSGA000322 BGIOSGA000323 BGIOSGA000326
BGIOSGA000332 BGIOSGA000338 BGIOSGA000343 BGIOSGA000345 BGIOSGA000349 BGIOSGA000350 BGIOSGA000351 BGIOSGA000359 BGIOSGA000361 BGIOSGA000363 BGIOSGA000368 BGIOSGA000373 BGIOSGA000374 BGIOSGA000375 BGIOSGA000378 BGIOSGA000382 BGIOSGA000391 BGIOSGA000395 BGIOSGA000396 BGIOSGA000404 BGIOSGA000413 BGIOSGA000416 BGIOSGA000421 BGIOSGA000428 BGIOSGA000430
BGIOSGA000439 BGIOSGA000443 BGIOSGA000446 BGIOSGA000461 BGIOSGA000469 BGIOSGA000475 BGIOSGA000478 BGIOSGA000480 BGIOSGA000482 BGIOSGA000486 BGIOSGA000488 BGIOSGA000491 BGIOSGA000492 BGIOSGA000495 BGIOSGA000498 BGIOSGA000504 BGIOSGA000508 BGIOSGA000511 BGIOSGA000516 BGIOSGA000522 BGIOSGA000526 BGIOSGA000534 BGIOSGA000543 BGIOSGA000548 BGIOSGA000560
BGIOSGA000568 BGIOSGA000578 BGIOSGA000579 BGIOSGA000596 BGIOSGA000597 BGIOSGA000610 BGIOSGA000618 BGIOSGA000623 BGIOSGA000624 BGIOSGA000626 BGIOSGA000627 BGIOSGA000628 BGIOSGA000630 BGIOSGA000631 BGIOSGA000636 BGIOSGA000641 BGIOSGA000642 BGIOSGA000644 BGIOSGA000653 BGIOSGA000658 BGIOSGA000660 BGIOSGA000661 BGIOSGA000664 BGIOSGA000671 BGIOSGA000679
BGIOSGA000683 BGIOSGA000690 BGIOSGA000691 BGIOSGA000692 BGIOSGA000699 BGIOSGA000700 BGIOSGA000707 BGIOSGA000709 BGIOSGA000718 BGIOSGA000721 BGIOSGA000723 BGIOSGA000724 BGIOSGA000738 BGIOSGA000742 BGIOSGA000751 BGIOSGA000764 BGIOSGA000765 BGIOSGA000766 BGIOSGA000767 BGIOSGA000772 BGIOSGA000784 BGIOSGA000797 BGIOSGA000802 BGIOSGA000805 BGIOSGA000807
BGIOSGA000809 BGIOSGA000811 BGIOSGA000816 BGIOSGA000819 BGIOSGA000820 BGIOSGA000824 BGIOSGA000826 BGIOSGA000836 BGIOSGA000843 BGIOSGA000845 BGIOSGA000852 BGIOSGA000856 BGIOSGA000857 BGIOSGA000865 BGIOSGA000880 BGIOSGA000884 BGIOSGA000886 BGIOSGA000889 BGIOSGA000897 BGIOSGA000905 BGIOSGA000906 BGIOSGA000911 BGIOSGA000913 BGIOSGA000916 BGIOSGA000920
BGIOSGA000925 BGIOSGA000928 BGIOSGA000935 BGIOSGA000940 BGIOSGA000949 BGIOSGA000951 BGIOSGA000954 BGIOSGA000956 BGIOSGA000958 BGIOSGA000964 BGIOSGA000973 BGIOSGA000978 BGIOSGA000980 BGIOSGA000982 BGIOSGA000992 BGIOSGA000998 BGIOSGA001000 BGIOSGA001003 BGIOSGA001008 BGIOSGA001011 BGIOSGA001013 BGIOSGA001017 BGIOSGA001020 BGIOSGA001030 BGIOSGA001036
BGIOSGA001041 BGIOSGA001043 BGIOSGA001045 BGIOSGA001048 BGIOSGA001079 BGIOSGA001080 BGIOSGA001081 BGIOSGA001084 BGIOSGA001088 BGIOSGA001089 BGIOSGA001101 BGIOSGA001104 BGIOSGA001107 BGIOSGA001109 BGIOSGA001111 BGIOSGA001116 BGIOSGA001125 BGIOSGA001131 BGIOSGA001132 BGIOSGA001141 BGIOSGA001147 BGIOSGA001150 BGIOSGA001153 BGIOSGA001161 BGIOSGA001164
BGIOSGA001177 BGIOSGA001181 BGIOSGA001186 BGIOSGA001196 BGIOSGA001201 BGIOSGA001208 BGIOSGA001209 BGIOSGA001213 BGIOSGA001215 BGIOSGA001218 BGIOSGA001219 BGIOSGA001221 BGIOSGA001224 BGIOSGA001237 BGIOSGA001239 BGIOSGA001244 BGIOSGA001249 BGIOSGA001251 BGIOSGA001253 BGIOSGA001256 BGIOSGA001261 BGIOSGA001263 BGIOSGA001264 BGIOSGA001265 BGIOSGA001266
BGIOSGA001268 BGIOSGA001270 BGIOSGA001274 BGIOSGA001275 BGIOSGA001278 BGIOSGA001281 BGIOSGA001287 BGIOSGA001289 BGIOSGA001290 BGIOSGA001307 BGIOSGA001309 BGIOSGA001311 BGIOSGA001314 BGIOSGA001316 BGIOSGA001317 BGIOSGA001321 BGIOSGA001322 BGIOSGA001323 BGIOSGA001325 BGIOSGA001328 BGIOSGA001330 BGIOSGA001332 BGIOSGA001333 BGIOSGA001334 BGIOSGA001335
BGIOSGA001338 BGIOSGA001339 BGIOSGA001340 BGIOSGA001342 BGIOSGA001346 BGIOSGA001349 BGIOSGA001352 BGIOSGA001353 BGIOSGA001355 BGIOSGA001357 BGIOSGA001360 BGIOSGA001363 BGIOSGA001368 BGIOSGA001387 BGIOSGA001389 BGIOSGA001404 BGIOSGA001408 BGIOSGA001410 BGIOSGA001411 BGIOSGA001413 BGIOSGA001414 BGIOSGA001416 BGIOSGA001420 BGIOSGA001427 BGIOSGA001432
BGIOSGA001449 BGIOSGA001456 BGIOSGA001460 BGIOSGA001461 BGIOSGA001466 BGIOSGA001468 BGIOSGA001476 BGIOSGA001482 BGIOSGA001487 BGIOSGA001489 BGIOSGA001491 BGIOSGA001494 BGIOSGA001500 BGIOSGA001502 BGIOSGA001511 BGIOSGA001512 BGIOSGA001519 BGIOSGA001520 BGIOSGA001522 BGIOSGA001523 BGIOSGA001529 BGIOSGA001532 BGIOSGA001533 BGIOSGA001534 BGIOSGA001540
BGIOSGA001544 BGIOSGA001546 BGIOSGA001548 BGIOSGA001559 BGIOSGA001561 BGIOSGA001564 BGIOSGA001580 BGIOSGA001588 BGIOSGA001597 BGIOSGA001603 BGIOSGA001611 BGIOSGA001612 BGIOSGA001613 BGIOSGA001614 BGIOSGA001620 BGIOSGA001624 BGIOSGA001629 BGIOSGA001631 BGIOSGA001633 BGIOSGA001658 BGIOSGA001663 BGIOSGA001669 BGIOSGA001670 BGIOSGA001676 BGIOSGA001682
BGIOSGA001683 BGIOSGA001685 BGIOSGA001692 BGIOSGA001695 BGIOSGA001706 BGIOSGA001708 BGIOSGA001710 BGIOSGA001712 BGIOSGA001714 BGIOSGA001722 BGIOSGA001724 BGIOSGA001726 BGIOSGA001734 BGIOSGA001735 BGIOSGA001739 BGIOSGA001740 BGIOSGA001742 BGIOSGA001749 BGIOSGA001752 BGIOSGA001754 BGIOSGA001759 BGIOSGA001760 BGIOSGA001761 BGIOSGA001774 BGIOSGA001777
BGIOSGA001782 BGIOSGA001783 BGIOSGA001789 BGIOSGA001791 BGIOSGA001792 BGIOSGA001803 BGIOSGA001808 BGIOSGA001816 BGIOSGA001817 BGIOSGA001818 BGIOSGA001821 BGIOSGA001827 BGIOSGA001833 BGIOSGA001834 BGIOSGA001839 BGIOSGA001857 BGIOSGA001861 BGIOSGA001866 BGIOSGA001869 BGIOSGA001873 BGIOSGA001877 BGIOSGA001883 BGIOSGA001887 BGIOSGA001888 BGIOSGA001893
BGIOSGA001896 BGIOSGA001900 BGIOSGA001901 BGIOSGA001906 BGIOSGA001910 BGIOSGA001911 BGIOSGA001912 BGIOSGA001914 BGIOSGA001922 BGIOSGA001926 BGIOSGA001930 BGIOSGA001933 BGIOSGA001935 BGIOSGA001936 BGIOSGA001937 BGIOSGA001939 BGIOSGA001941 BGIOSGA001943 BGIOSGA001949 BGIOSGA001951 BGIOSGA001956 BGIOSGA001957 BGIOSGA001960 BGIOSGA001983 BGIOSGA001989
BGIOSGA002002 BGIOSGA002013 BGIOSGA002030 BGIOSGA002031 BGIOSGA002032 BGIOSGA002041 BGIOSGA002045 BGIOSGA002046 BGIOSGA002050 BGIOSGA002052 BGIOSGA002065 BGIOSGA002067 BGIOSGA002074 BGIOSGA002076 BGIOSGA002079 BGIOSGA002084 BGIOSGA002086 BGIOSGA002098 BGIOSGA002100 BGIOSGA002102 BGIOSGA002104 BGIOSGA002105 BGIOSGA002106 BGIOSGA002107 BGIOSGA002109
BGIOSGA002120 BGIOSGA002126 BGIOSGA002135 BGIOSGA002136 BGIOSGA002142 BGIOSGA002143 BGIOSGA002148 BGIOSGA002156 BGIOSGA002157 BGIOSGA002160 BGIOSGA002168 BGIOSGA002179 BGIOSGA002183 BGIOSGA002188 BGIOSGA002189 BGIOSGA002192 BGIOSGA002197 BGIOSGA002201 BGIOSGA002202 BGIOSGA002209 BGIOSGA002213 BGIOSGA002218 BGIOSGA002220 BGIOSGA002224 BGIOSGA002229
BGIOSGA002235 BGIOSGA002236 BGIOSGA002239 BGIOSGA002240 BGIOSGA002241 BGIOSGA002256 BGIOSGA002263 BGIOSGA002264 BGIOSGA002265 BGIOSGA002268 BGIOSGA002269 BGIOSGA002274 BGIOSGA002277 BGIOSGA002281 BGIOSGA002282 BGIOSGA002286 BGIOSGA002292 BGIOSGA002293 BGIOSGA002295 BGIOSGA002297 BGIOSGA002299 BGIOSGA002302 BGIOSGA002303 BGIOSGA002304 BGIOSGA002309
BGIOSGA002312 BGIOSGA002316 BGIOSGA002322 BGIOSGA002323 BGIOSGA002325 BGIOSGA002327 BGIOSGA002329 BGIOSGA002332 BGIOSGA002345 BGIOSGA002347 BGIOSGA002350 BGIOSGA002354 BGIOSGA002366 BGIOSGA002368 BGIOSGA002371 BGIOSGA002372 BGIOSGA002383 BGIOSGA002390 BGIOSGA002393 BGIOSGA002396 BGIOSGA002401 BGIOSGA002403 BGIOSGA002411 BGIOSGA002413 BGIOSGA002414
BGIOSGA002421 BGIOSGA002422 BGIOSGA002427 BGIOSGA002439 BGIOSGA002443 BGIOSGA002452 BGIOSGA002466 BGIOSGA002468 BGIOSGA002470 BGIOSGA002478 BGIOSGA002479 BGIOSGA002482 BGIOSGA002488 BGIOSGA002490 BGIOSGA002492 BGIOSGA002499 BGIOSGA002501 BGIOSGA002502 BGIOSGA002503 BGIOSGA002504 BGIOSGA002507 BGIOSGA002509 BGIOSGA002512 BGIOSGA002518 BGIOSGA002519
BGIOSGA002523 BGIOSGA002529 BGIOSGA002534 BGIOSGA002539 BGIOSGA002540 BGIOSGA002546 BGIOSGA002547 BGIOSGA002548 BGIOSGA002562 BGIOSGA002563 BGIOSGA002564 BGIOSGA002566 BGIOSGA002567 BGIOSGA002571 BGIOSGA002572 BGIOSGA002577 BGIOSGA002582 BGIOSGA002585 BGIOSGA002587 BGIOSGA002589 BGIOSGA002591 BGIOSGA002592 BGIOSGA002594 BGIOSGA002603 BGIOSGA002604
BGIOSGA002607 BGIOSGA002609 BGIOSGA002611 BGIOSGA002614 BGIOSGA002616 BGIOSGA002618 BGIOSGA002620 BGIOSGA002621 BGIOSGA002622 BGIOSGA002623 BGIOSGA002624 BGIOSGA002625 BGIOSGA002627 BGIOSGA002630 BGIOSGA002633 BGIOSGA002634 BGIOSGA002636 BGIOSGA002638 BGIOSGA002641 BGIOSGA002648 BGIOSGA002649 BGIOSGA002656 BGIOSGA002657 BGIOSGA002660 BGIOSGA002661
BGIOSGA002663 BGIOSGA002667 BGIOSGA002668 BGIOSGA002673 BGIOSGA002674 BGIOSGA002676 BGIOSGA002678 BGIOSGA002686 BGIOSGA002689 BGIOSGA002696 BGIOSGA002698 BGIOSGA002709 BGIOSGA002711 BGIOSGA002719 BGIOSGA002720 BGIOSGA002725 BGIOSGA002726 BGIOSGA002732 BGIOSGA002739 BGIOSGA002741 BGIOSGA002744 BGIOSGA002755 BGIOSGA002756 BGIOSGA002763 BGIOSGA002768
BGIOSGA002775 BGIOSGA002776 BGIOSGA002777 BGIOSGA002778 BGIOSGA002786 BGIOSGA002788 BGIOSGA002789 BGIOSGA002795 BGIOSGA002796 BGIOSGA002799 BGIOSGA002801 BGIOSGA002803 BGIOSGA002807 BGIOSGA002811 BGIOSGA002817 BGIOSGA002831 BGIOSGA002835 BGIOSGA002836 BGIOSGA002846 BGIOSGA002847 BGIOSGA002853 BGIOSGA002854 BGIOSGA002855 BGIOSGA002867 BGIOSGA002875
BGIOSGA002879 BGIOSGA002881 BGIOSGA002890 BGIOSGA002894 BGIOSGA002905 BGIOSGA002908 BGIOSGA002910 BGIOSGA002912 BGIOSGA002923 BGIOSGA002924 BGIOSGA002928 BGIOSGA002932 BGIOSGA002935 BGIOSGA002937 BGIOSGA002940 BGIOSGA002946 BGIOSGA002948 BGIOSGA002956 BGIOSGA002958 BGIOSGA002967 BGIOSGA002968 BGIOSGA002970 BGIOSGA002973 BGIOSGA002975 BGIOSGA002976
BGIOSGA002983 BGIOSGA002990 BGIOSGA002993 BGIOSGA002995 BGIOSGA002997 BGIOSGA003004 BGIOSGA003012 BGIOSGA003021 BGIOSGA003024 BGIOSGA003030 BGIOSGA003036 BGIOSGA003042 BGIOSGA003047 BGIOSGA003048 BGIOSGA003050 BGIOSGA003056 BGIOSGA003059 BGIOSGA003061 BGIOSGA003071 BGIOSGA003072 BGIOSGA003074 BGIOSGA003075 BGIOSGA003081 BGIOSGA003082 BGIOSGA003090
BGIOSGA003092 BGIOSGA003102 BGIOSGA003106 BGIOSGA003109 BGIOSGA003112 BGIOSGA003118 BGIOSGA003120 BGIOSGA003122 BGIOSGA003127 BGIOSGA003128 BGIOSGA003136 BGIOSGA003146 BGIOSGA003148 BGIOSGA003150 BGIOSGA003152 BGIOSGA003157 BGIOSGA003159 BGIOSGA003164 BGIOSGA003166 BGIOSGA003172 BGIOSGA003184 BGIOSGA003190 BGIOSGA003193 BGIOSGA003204 BGIOSGA003205
BGIOSGA003207 BGIOSGA003212 BGIOSGA003214 BGIOSGA003218 BGIOSGA003220 BGIOSGA003221 BGIOSGA003228 BGIOSGA003230 BGIOSGA003231 BGIOSGA003233 BGIOSGA003236 BGIOSGA003242 BGIOSGA003244 BGIOSGA003247 BGIOSGA003250 BGIOSGA003251 BGIOSGA003253 BGIOSGA003256 BGIOSGA003259 BGIOSGA003260 BGIOSGA003261 BGIOSGA003265 BGIOSGA003268 BGIOSGA003270 BGIOSGA003272
BGIOSGA003273 BGIOSGA003274 BGIOSGA003277 BGIOSGA003278 BGIOSGA003286 BGIOSGA003289 BGIOSGA003290 BGIOSGA003297 BGIOSGA003301 BGIOSGA003303 BGIOSGA003304 BGIOSGA003305 BGIOSGA003306 BGIOSGA003307 BGIOSGA003313 BGIOSGA003328 BGIOSGA003334 BGIOSGA003337 BGIOSGA003350 BGIOSGA003353 BGIOSGA003360 BGIOSGA003362 BGIOSGA003363 BGIOSGA003366 BGIOSGA003369
BGIOSGA003373 BGIOSGA003376 BGIOSGA003378 BGIOSGA003382 BGIOSGA003383 BGIOSGA003384 BGIOSGA003385 BGIOSGA003386 BGIOSGA003387 BGIOSGA003389 BGIOSGA003394 BGIOSGA003397 BGIOSGA003398 BGIOSGA003399 BGIOSGA003401 BGIOSGA003402 BGIOSGA003414 BGIOSGA003418 BGIOSGA003419 BGIOSGA003422 BGIOSGA003426 BGIOSGA003429 BGIOSGA003453 BGIOSGA003462 BGIOSGA003463
BGIOSGA003469 BGIOSGA003474 BGIOSGA003476 BGIOSGA003482 BGIOSGA003484 BGIOSGA003485 BGIOSGA003488 BGIOSGA003495 BGIOSGA003496 BGIOSGA003506 BGIOSGA003508 BGIOSGA003518 BGIOSGA003520 BGIOSGA003531 BGIOSGA003532 BGIOSGA003534 BGIOSGA003545 BGIOSGA003551 BGIOSGA003554 BGIOSGA003561 BGIOSGA003568 BGIOSGA003576 BGIOSGA003577 BGIOSGA003580 BGIOSGA003585
BGIOSGA003590 BGIOSGA003593 BGIOSGA003596 BGIOSGA003597 BGIOSGA003600 BGIOSGA003601 BGIOSGA003602 BGIOSGA003606 BGIOSGA003607 BGIOSGA003609 BGIOSGA003610 BGIOSGA003611 BGIOSGA003613 BGIOSGA003614 BGIOSGA003615 BGIOSGA003618 BGIOSGA003619 BGIOSGA003622 BGIOSGA003623 BGIOSGA003624 BGIOSGA003625 BGIOSGA003628 BGIOSGA003634 BGIOSGA003638 BGIOSGA003642
BGIOSGA003643 BGIOSGA003646 BGIOSGA003649 BGIOSGA003653 BGIOSGA003657 BGIOSGA003658 BGIOSGA003665 BGIOSGA003666 BGIOSGA003667 BGIOSGA003669 BGIOSGA003677 BGIOSGA003678 BGIOSGA003679 BGIOSGA003684 BGIOSGA003687 BGIOSGA003695 BGIOSGA003708 BGIOSGA003710 BGIOSGA003712 BGIOSGA003714 BGIOSGA003733 BGIOSGA003738 BGIOSGA003748 BGIOSGA003754 BGIOSGA003761
BGIOSGA003762 BGIOSGA003764 BGIOSGA003769 BGIOSGA003770 BGIOSGA003773 BGIOSGA003781 BGIOSGA003782 BGIOSGA003796 BGIOSGA003799 BGIOSGA003814 BGIOSGA003831 BGIOSGA003832 BGIOSGA003842 BGIOSGA003847 BGIOSGA003851 BGIOSGA003852 BGIOSGA003854 BGIOSGA003855 BGIOSGA003858 BGIOSGA003859 BGIOSGA003862 BGIOSGA003870 BGIOSGA003874 BGIOSGA003878 BGIOSGA003880
BGIOSGA003884 BGIOSGA003885 BGIOSGA003886 BGIOSGA003887 BGIOSGA003888 BGIOSGA003890 BGIOSGA003891 BGIOSGA003893 BGIOSGA003898 BGIOSGA003900 BGIOSGA003909 BGIOSGA003911 BGIOSGA003914 BGIOSGA003915 BGIOSGA003919 BGIOSGA003925 BGIOSGA003929 BGIOSGA003931 BGIOSGA003938 BGIOSGA003939 BGIOSGA003945 BGIOSGA003948 BGIOSGA003952 BGIOSGA003955 BGIOSGA003957
BGIOSGA003962 BGIOSGA003964 BGIOSGA003968 BGIOSGA003978 BGIOSGA003980 BGIOSGA003981 BGIOSGA003983 BGIOSGA003988 BGIOSGA003992 BGIOSGA003995 BGIOSGA003998 BGIOSGA004003 BGIOSGA004015 BGIOSGA004019 BGIOSGA004021 BGIOSGA004023 BGIOSGA004027 BGIOSGA004033 BGIOSGA004034 BGIOSGA004035 BGIOSGA004037 BGIOSGA004038 BGIOSGA004039 BGIOSGA004043 BGIOSGA004047
BGIOSGA004048 BGIOSGA004049 BGIOSGA004050 BGIOSGA004051 BGIOSGA004068 BGIOSGA004079 BGIOSGA004081 BGIOSGA004084 BGIOSGA004106 BGIOSGA004109 BGIOSGA004112 BGIOSGA004116 BGIOSGA004120 BGIOSGA004124 BGIOSGA004128 BGIOSGA004129 BGIOSGA004134 BGIOSGA004135 BGIOSGA004141 BGIOSGA004144 BGIOSGA004146 BGIOSGA004147 BGIOSGA004150 BGIOSGA004151 BGIOSGA004153
BGIOSGA004157 BGIOSGA004160 BGIOSGA004163 BGIOSGA004171 BGIOSGA004173 BGIOSGA004174 BGIOSGA004180 BGIOSGA004181 BGIOSGA004182 BGIOSGA004183 BGIOSGA004190 BGIOSGA004195 BGIOSGA004196 BGIOSGA004201 BGIOSGA004204 BGIOSGA004208 BGIOSGA004211 BGIOSGA004213 BGIOSGA004216 BGIOSGA004225 BGIOSGA004226 BGIOSGA004231 BGIOSGA004233 BGIOSGA004237 BGIOSGA004240
BGIOSGA004250 BGIOSGA004256 BGIOSGA004264 BGIOSGA004271 BGIOSGA004273 BGIOSGA004274 BGIOSGA004275 BGIOSGA004284 BGIOSGA004291 BGIOSGA004293 BGIOSGA004294 BGIOSGA004303 BGIOSGA004304 BGIOSGA004306 BGIOSGA004311 BGIOSGA004316 BGIOSGA004320 BGIOSGA004330 BGIOSGA004332 BGIOSGA004339 BGIOSGA004344 BGIOSGA004345 BGIOSGA004347 BGIOSGA004350 BGIOSGA004357
BGIOSGA004360 BGIOSGA004365 BGIOSGA004367 BGIOSGA004368 BGIOSGA004385 BGIOSGA004386 BGIOSGA004393 BGIOSGA004397 BGIOSGA004405 BGIOSGA004406 BGIOSGA004409 BGIOSGA004416 BGIOSGA004429 BGIOSGA004437 BGIOSGA004442 BGIOSGA004445 BGIOSGA004449 BGIOSGA004451 BGIOSGA004454 BGIOSGA004457 BGIOSGA004458 BGIOSGA004473 BGIOSGA004474 BGIOSGA004475 BGIOSGA004487
BGIOSGA004491 BGIOSGA004492 BGIOSGA004493 BGIOSGA004495 BGIOSGA004497 BGIOSGA004498 BGIOSGA004499 BGIOSGA004500 BGIOSGA004501 BGIOSGA004502 BGIOSGA004505 BGIOSGA004523 BGIOSGA004524 BGIOSGA004531 BGIOSGA004534 BGIOSGA004536 BGIOSGA004546 BGIOSGA004560 BGIOSGA004565 BGIOSGA004566 BGIOSGA004568 BGIOSGA004576 BGIOSGA004578 BGIOSGA004584 BGIOSGA004587
BGIOSGA004589 BGIOSGA004590 BGIOSGA004596 BGIOSGA004599 BGIOSGA004613 BGIOSGA004614 BGIOSGA004618 BGIOSGA004619 BGIOSGA004623 BGIOSGA004624 BGIOSGA004641 BGIOSGA004643 BGIOSGA004646 BGIOSGA004649 BGIOSGA004650 BGIOSGA004651 BGIOSGA004657 BGIOSGA004659 BGIOSGA004661 BGIOSGA004663 BGIOSGA004670 BGIOSGA004675 BGIOSGA004680 BGIOSGA004681 BGIOSGA004694
BGIOSGA004696 BGIOSGA004697 BGIOSGA004716 BGIOSGA004719 BGIOSGA004728 BGIOSGA004730 BGIOSGA004742 BGIOSGA004751 BGIOSGA004754 BGIOSGA004755 BGIOSGA004759 BGIOSGA004764 BGIOSGA004767 BGIOSGA004774 BGIOSGA004775 BGIOSGA004805 BGIOSGA004811 BGIOSGA004812 BGIOSGA004813 BGIOSGA004815 BGIOSGA004816 BGIOSGA004821 BGIOSGA004831 BGIOSGA004842 BGIOSGA004860
BGIOSGA004864 BGIOSGA004872 BGIOSGA004875 BGIOSGA004879 BGIOSGA004880 BGIOSGA004884 BGIOSGA004885 BGIOSGA004890 BGIOSGA004895 BGIOSGA004912 BGIOSGA004917 BGIOSGA004918 BGIOSGA004924 BGIOSGA004931 BGIOSGA004934 BGIOSGA004937 BGIOSGA004947 BGIOSGA004948 BGIOSGA004949 BGIOSGA004954 BGIOSGA004957 BGIOSGA004959 BGIOSGA004968 BGIOSGA004973 BGIOSGA004980
BGIOSGA004984 BGIOSGA004985 BGIOSGA004986 BGIOSGA004987 BGIOSGA004989 BGIOSGA004992 BGIOSGA004994 BGIOSGA004995 BGIOSGA005008 BGIOSGA005024 BGIOSGA005026 BGIOSGA005030 BGIOSGA005032 BGIOSGA005041 BGIOSGA005054 BGIOSGA005061 BGIOSGA005063 BGIOSGA005064 BGIOSGA005067 BGIOSGA005071 BGIOSGA005079 BGIOSGA005080 BGIOSGA005083 BGIOSGA005085 BGIOSGA005086
BGIOSGA005090 BGIOSGA005091 BGIOSGA005093 BGIOSGA005095 BGIOSGA005099 BGIOSGA005103 BGIOSGA005107 BGIOSGA005108 BGIOSGA005111 BGIOSGA005114 BGIOSGA005116 BGIOSGA005119 BGIOSGA005120 BGIOSGA005125 BGIOSGA005133 BGIOSGA005135 BGIOSGA005137 BGIOSGA005144 BGIOSGA005149 BGIOSGA005150 BGIOSGA005151 BGIOSGA005152 BGIOSGA005153 BGIOSGA005158 BGIOSGA005160
BGIOSGA005162 BGIOSGA005165 BGIOSGA005167 BGIOSGA005168 BGIOSGA005170 BGIOSGA005171 BGIOSGA005172 BGIOSGA005177 BGIOSGA005189 BGIOSGA005196 BGIOSGA005206 BGIOSGA005207 BGIOSGA005211 BGIOSGA005212 BGIOSGA005213 BGIOSGA005217 BGIOSGA005219 BGIOSGA005220 BGIOSGA005221 BGIOSGA005228 BGIOSGA005232 BGIOSGA005237 BGIOSGA005241 BGIOSGA005245 BGIOSGA005246
BGIOSGA005248 BGIOSGA005255 BGIOSGA005259 BGIOSGA005260 BGIOSGA005262 BGIOSGA005263 BGIOSGA005265 BGIOSGA005266 BGIOSGA005271 BGIOSGA005281 BGIOSGA005287 BGIOSGA005293 BGIOSGA005294 BGIOSGA005295 BGIOSGA005305 BGIOSGA005310 BGIOSGA005311 BGIOSGA005313 BGIOSGA005322 BGIOSGA005323 BGIOSGA005324 BGIOSGA005325 BGIOSGA005329 BGIOSGA005331 BGIOSGA005333
BGIOSGA005336 BGIOSGA005341 BGIOSGA005344 BGIOSGA005346 BGIOSGA005347 BGIOSGA005353 BGIOSGA005356 BGIOSGA005359 BGIOSGA005364 BGIOSGA005365 BGIOSGA005369 BGIOSGA005375 BGIOSGA005376 BGIOSGA005383 BGIOSGA005399 BGIOSGA005400 BGIOSGA005401 BGIOSGA005403 BGIOSGA005417 BGIOSGA005420 BGIOSGA005425 BGIOSGA005426 BGIOSGA005428 BGIOSGA005434 BGIOSGA005440
BGIOSGA005444 BGIOSGA005447 BGIOSGA005449 BGIOSGA005450 BGIOSGA005451 BGIOSGA005452 BGIOSGA005453 BGIOSGA005454 BGIOSGA005456 BGIOSGA005457 BGIOSGA005460 BGIOSGA005462 BGIOSGA005463 BGIOSGA005464 BGIOSGA005465 BGIOSGA005473 BGIOSGA005474 BGIOSGA005475 BGIOSGA005476 BGIOSGA005480 BGIOSGA005482 BGIOSGA005486 BGIOSGA005488 BGIOSGA005501 BGIOSGA005508
BGIOSGA005518 BGIOSGA005535 BGIOSGA005536 BGIOSGA005541 BGIOSGA005543 BGIOSGA005544 BGIOSGA005559 BGIOSGA005565 BGIOSGA005569 BGIOSGA005574 BGIOSGA005591 BGIOSGA005603 BGIOSGA005605 BGIOSGA005607 BGIOSGA005612 BGIOSGA005622 BGIOSGA005624 BGIOSGA005625 BGIOSGA005641 BGIOSGA005644 BGIOSGA005645 BGIOSGA005652 BGIOSGA005663 BGIOSGA005675 BGIOSGA005677
BGIOSGA005681 BGIOSGA005684 BGIOSGA005685 BGIOSGA005688 BGIOSGA005708 BGIOSGA005709 BGIOSGA005710 BGIOSGA005712 BGIOSGA005713 BGIOSGA005716 BGIOSGA005727 BGIOSGA005731 BGIOSGA005749 BGIOSGA005755 BGIOSGA005756 BGIOSGA005764 BGIOSGA005772 BGIOSGA005773 BGIOSGA005774 BGIOSGA005787 BGIOSGA005789 BGIOSGA005792 BGIOSGA005797 BGIOSGA005803 BGIOSGA005804
BGIOSGA005805 BGIOSGA005808 BGIOSGA005811 BGIOSGA005812 BGIOSGA005813 BGIOSGA005814 BGIOSGA005828 BGIOSGA005829 BGIOSGA005831 BGIOSGA005834 BGIOSGA005839 BGIOSGA005848 BGIOSGA005857 BGIOSGA005861 BGIOSGA005863 BGIOSGA005865 BGIOSGA005886 BGIOSGA005904 BGIOSGA005909 BGIOSGA005910 BGIOSGA005912 BGIOSGA005921 BGIOSGA005923 BGIOSGA005935 BGIOSGA005937
BGIOSGA005939 BGIOSGA005941 BGIOSGA005944 BGIOSGA005950 BGIOSGA005970 BGIOSGA005972 BGIOSGA005981 BGIOSGA005989 BGIOSGA005994 BGIOSGA006001 BGIOSGA006009 BGIOSGA006011 BGIOSGA006020 BGIOSGA006030 BGIOSGA006034 BGIOSGA006037 BGIOSGA006039 BGIOSGA006041 BGIOSGA006042 BGIOSGA006050 BGIOSGA006052 BGIOSGA006061 BGIOSGA006064 BGIOSGA006077 BGIOSGA006081
BGIOSGA006082 BGIOSGA006084 BGIOSGA006088 BGIOSGA006090 BGIOSGA006102 BGIOSGA006105 BGIOSGA006111 BGIOSGA006114 BGIOSGA006117 BGIOSGA006119 BGIOSGA006125 BGIOSGA006129 BGIOSGA006132 BGIOSGA006141 BGIOSGA006145 BGIOSGA006150 BGIOSGA006152 BGIOSGA006154 BGIOSGA006157 BGIOSGA006158 BGIOSGA006168 BGIOSGA006171 BGIOSGA006175 BGIOSGA006176 BGIOSGA006183
BGIOSGA006187 BGIOSGA006190 BGIOSGA006191 BGIOSGA006196 BGIOSGA006199 BGIOSGA006200 BGIOSGA006204 BGIOSGA006205 BGIOSGA006213 BGIOSGA006222 BGIOSGA006223 BGIOSGA006225 BGIOSGA006233 BGIOSGA006236 BGIOSGA006238 BGIOSGA006252 BGIOSGA006254 BGIOSGA006258 BGIOSGA006260 BGIOSGA006261 BGIOSGA006268 BGIOSGA006270 BGIOSGA006275 BGIOSGA006287 BGIOSGA006290
BGIOSGA006293 BGIOSGA006295 BGIOSGA006296 BGIOSGA006298 BGIOSGA006303 BGIOSGA006304 BGIOSGA006308 BGIOSGA006310 BGIOSGA006311 BGIOSGA006315 BGIOSGA006317 BGIOSGA006324 BGIOSGA006335 BGIOSGA006336 BGIOSGA006341 BGIOSGA006342 BGIOSGA006345 BGIOSGA006353 BGIOSGA006355 BGIOSGA006361 BGIOSGA006363 BGIOSGA006381 BGIOSGA006405 BGIOSGA006406 BGIOSGA006407
BGIOSGA006414 BGIOSGA006420 BGIOSGA006423 BGIOSGA006438 BGIOSGA006439 BGIOSGA006440 BGIOSGA006441 BGIOSGA006442 BGIOSGA006448 BGIOSGA006450 BGIOSGA006451 BGIOSGA006452 BGIOSGA006468 BGIOSGA006478 BGIOSGA006479 BGIOSGA006481 BGIOSGA006486 BGIOSGA006487 BGIOSGA006495 BGIOSGA006499 BGIOSGA006510 BGIOSGA006511 BGIOSGA006514 BGIOSGA006516 BGIOSGA006521
BGIOSGA006523 BGIOSGA006532 BGIOSGA006534 BGIOSGA006535 BGIOSGA006537 BGIOSGA006538 BGIOSGA006542 BGIOSGA006544 BGIOSGA006551 BGIOSGA006553 BGIOSGA006554 BGIOSGA006557 BGIOSGA006568 BGIOSGA006569 BGIOSGA006570 BGIOSGA006571 BGIOSGA006574 BGIOSGA006577 BGIOSGA006578 BGIOSGA006580 BGIOSGA006586 BGIOSGA006590 BGIOSGA006599 BGIOSGA006605 BGIOSGA006609
BGIOSGA006617 BGIOSGA006628 BGIOSGA006630 BGIOSGA006640 BGIOSGA006641 BGIOSGA006645 BGIOSGA006650 BGIOSGA006653 BGIOSGA006656 BGIOSGA006657 BGIOSGA006658 BGIOSGA006660 BGIOSGA006662 BGIOSGA006664 BGIOSGA006666 BGIOSGA006668 BGIOSGA006672 BGIOSGA006673 BGIOSGA006675 BGIOSGA006678 BGIOSGA006679 BGIOSGA006682 BGIOSGA006685 BGIOSGA006691 BGIOSGA006695
BGIOSGA006696 BGIOSGA006697 BGIOSGA006700 BGIOSGA006701 BGIOSGA006707 BGIOSGA006711 BGIOSGA006717 BGIOSGA006718 BGIOSGA006719 BGIOSGA006726 BGIOSGA006727 BGIOSGA006731 BGIOSGA006737 BGIOSGA006739 BGIOSGA006740 BGIOSGA006742 BGIOSGA006743 BGIOSGA006745 BGIOSGA006753 BGIOSGA006756 BGIOSGA006759 BGIOSGA006768 BGIOSGA006769 BGIOSGA006773 BGIOSGA006781
BGIOSGA006795 BGIOSGA006799 BGIOSGA006800 BGIOSGA006805 BGIOSGA006808 BGIOSGA006810 BGIOSGA006814 BGIOSGA006819 BGIOSGA006821 BGIOSGA006824 BGIOSGA006826 BGIOSGA006828 BGIOSGA006842 BGIOSGA006846 BGIOSGA006847 BGIOSGA006858 BGIOSGA006861 BGIOSGA006862 BGIOSGA006866 BGIOSGA006867 BGIOSGA006869 BGIOSGA006875 BGIOSGA006878 BGIOSGA006894 BGIOSGA006898
BGIOSGA006899 BGIOSGA006902 BGIOSGA006904 BGIOSGA006906 BGIOSGA006913 BGIOSGA006914 BGIOSGA006917 BGIOSGA006919 BGIOSGA006922 BGIOSGA006923 BGIOSGA006925 BGIOSGA006927 BGIOSGA006929 BGIOSGA006933 BGIOSGA006934 BGIOSGA006935 BGIOSGA006938 BGIOSGA006943 BGIOSGA006946 BGIOSGA006949 BGIOSGA006950 BGIOSGA006951 BGIOSGA006957 BGIOSGA006961 BGIOSGA006964
BGIOSGA006966 BGIOSGA006967 BGIOSGA006974 BGIOSGA006978 BGIOSGA006979 BGIOSGA006988 BGIOSGA006989 BGIOSGA006992 BGIOSGA006993 BGIOSGA006995 BGIOSGA006997 BGIOSGA007001 BGIOSGA007002 BGIOSGA007012 BGIOSGA007013 BGIOSGA007015 BGIOSGA007016 BGIOSGA007017 BGIOSGA007019 BGIOSGA007020 BGIOSGA007022 BGIOSGA007036 BGIOSGA007039 BGIOSGA007040 BGIOSGA007042
BGIOSGA007048 BGIOSGA007050 BGIOSGA007051 BGIOSGA007053 BGIOSGA007058 BGIOSGA007060 BGIOSGA007061 BGIOSGA007064 BGIOSGA007065 BGIOSGA007067 BGIOSGA007068 BGIOSGA007076 BGIOSGA007078 BGIOSGA007083 BGIOSGA007086 BGIOSGA007104 BGIOSGA007107 BGIOSGA007108 BGIOSGA007109 BGIOSGA007113 BGIOSGA007120 BGIOSGA007122 BGIOSGA007130 BGIOSGA007133 BGIOSGA007136
BGIOSGA007144 BGIOSGA007147 BGIOSGA007151 BGIOSGA007152 BGIOSGA007161 BGIOSGA007162 BGIOSGA007167 BGIOSGA007169 BGIOSGA007170 BGIOSGA007171 BGIOSGA007176 BGIOSGA007185 BGIOSGA007192 BGIOSGA007193 BGIOSGA007194 BGIOSGA007197 BGIOSGA007203 BGIOSGA007204 BGIOSGA007205 BGIOSGA007206 BGIOSGA007207 BGIOSGA007208 BGIOSGA007209 BGIOSGA007211 BGIOSGA007220
BGIOSGA007223 BGIOSGA007227 BGIOSGA007228 BGIOSGA007231 BGIOSGA007232 BGIOSGA007233 BGIOSGA007237 BGIOSGA007241 BGIOSGA007243 BGIOSGA007245 BGIOSGA007246 BGIOSGA007247 BGIOSGA007248 BGIOSGA007250 BGIOSGA007255 BGIOSGA007257 BGIOSGA007260 BGIOSGA007271 BGIOSGA007277 BGIOSGA007278 BGIOSGA007283 BGIOSGA007287 BGIOSGA007289 BGIOSGA007299 BGIOSGA007305
BGIOSGA007307 BGIOSGA007308 BGIOSGA007314 BGIOSGA007319 BGIOSGA007321 BGIOSGA007325 BGIOSGA007330 BGIOSGA007331 BGIOSGA007333 BGIOSGA007334 BGIOSGA007336 BGIOSGA007338 BGIOSGA007339 BGIOSGA007340 BGIOSGA007341 BGIOSGA007345 BGIOSGA007359 BGIOSGA007360 BGIOSGA007361 BGIOSGA007362 BGIOSGA007364 BGIOSGA007366 BGIOSGA007369 BGIOSGA007375 BGIOSGA007377
BGIOSGA007382 BGIOSGA007383 BGIOSGA007386 BGIOSGA007389 BGIOSGA007390 BGIOSGA007393 BGIOSGA007394 BGIOSGA007395 BGIOSGA007396 BGIOSGA007405 BGIOSGA007409 BGIOSGA007410 BGIOSGA007416 BGIOSGA007424 BGIOSGA007425 BGIOSGA007429 BGIOSGA007430 BGIOSGA007433 BGIOSGA007436 BGIOSGA007437 BGIOSGA007439 BGIOSGA007440 BGIOSGA007441 BGIOSGA007444 BGIOSGA007449
BGIOSGA007453 BGIOSGA007455 BGIOSGA007460 BGIOSGA007461 BGIOSGA007462 BGIOSGA007464 BGIOSGA007465 BGIOSGA007468 BGIOSGA007474 BGIOSGA007475 BGIOSGA007476 BGIOSGA007480 BGIOSGA007483 BGIOSGA007492 BGIOSGA007495 BGIOSGA007496 BGIOSGA007501 BGIOSGA007502 BGIOSGA007510 BGIOSGA007512 BGIOSGA007517 BGIOSGA007520 BGIOSGA007532 BGIOSGA007533 BGIOSGA007535
BGIOSGA007537 BGIOSGA007538 BGIOSGA007539 BGIOSGA007544 BGIOSGA007546 BGIOSGA007553 BGIOSGA007554 BGIOSGA007557 BGIOSGA007566 BGIOSGA007571 BGIOSGA007572 BGIOSGA007573 BGIOSGA007586 BGIOSGA007590 BGIOSGA007596 BGIOSGA007597 BGIOSGA007614 BGIOSGA007616 BGIOSGA007621 BGIOSGA007627 BGIOSGA007629 BGIOSGA007636 BGIOSGA007639 BGIOSGA007640 BGIOSGA007642
BGIOSGA007643 BGIOSGA007644 BGIOSGA007645 BGIOSGA007650 BGIOSGA007657 BGIOSGA007658 BGIOSGA007660 BGIOSGA007664 BGIOSGA007667 BGIOSGA007681 BGIOSGA007684 BGIOSGA007685 BGIOSGA007688 BGIOSGA007689 BGIOSGA007696 BGIOSGA007697 BGIOSGA007703 BGIOSGA007705 BGIOSGA007707 BGIOSGA007713 BGIOSGA007717 BGIOSGA007726 BGIOSGA007732 BGIOSGA007735 BGIOSGA007736
BGIOSGA007740 BGIOSGA007742 BGIOSGA007745 BGIOSGA007752 BGIOSGA007759 BGIOSGA007761 BGIOSGA007767 BGIOSGA007770 BGIOSGA007771 BGIOSGA007773 BGIOSGA007774 BGIOSGA007783 BGIOSGA007787 BGIOSGA007797 BGIOSGA007801 BGIOSGA007806 BGIOSGA007808 BGIOSGA007813 BGIOSGA007815 BGIOSGA007821 BGIOSGA007830 BGIOSGA007840 BGIOSGA007843 BGIOSGA007844 BGIOSGA007847
BGIOSGA007852 BGIOSGA007856 BGIOSGA007866 BGIOSGA007867 BGIOSGA007869 BGIOSGA007870 BGIOSGA007876 BGIOSGA007877 BGIOSGA007885 BGIOSGA007891 BGIOSGA007892 BGIOSGA007897 BGIOSGA007899 BGIOSGA007900 BGIOSGA007907 BGIOSGA007912 BGIOSGA007915 BGIOSGA007926 BGIOSGA007941 BGIOSGA007942 BGIOSGA007946 BGIOSGA007951 BGIOSGA007954 BGIOSGA007963 BGIOSGA007964
